Organism: Mus musculus

Inferred computationally, by protein orthology, from the curated human pathway; names of forms and residue numbers follow that pathway's proteins.

Steps, following the curated links (steps without a link are placed after those that make their inputs):

Step 1. Transport of the export-competent mRNP complex through the NPC
Reaction: NPC:NXF1,2:NXT1:EJC:CBC:mRNA [nucleoplasm] -> NPC:NXF1:NXT1:EJC:CBC:mRNA [cytosol]
Activated by: Nuclear Pore Complex (NPC) [nuclear envelope] | GLE1 [nucleoplasm]
Where:
  NPC:NXF1,2:NXT1:EJC:CBC:mRNA = complex of NXF1,2:NXT1, Cap Binding Complex (CBC), EJC, 3'-polyadenylated, capped pre-mRNA, Poldip3, Nuclear Pore Complex (NPC)
  NXF1,2:NXT1 = complex of NXF1,2, NXT1
  NXF1,2 = any of NXF1, Homologues of NXF2
  Homologues of NXF2 = any of NXF2, Nxf7
  Cap Binding Complex (CBC) = complex of NCBP1, NCBP2
  EJC = complex of Core EJC, ALYREF, RNPS1, SRRM1, UPF3B
  Core EJC = complex of CASC3, EIF4A3(1-411), Magoh-Y14 complex
  Magoh-Y14 complex = complex of MAGOH,MAGOHB, RBM8A
  MAGOH,MAGOHB = any of MAGOH, MAGOHB
  Nuclear Pore Complex (NPC) = complex of 8 AAAS(1-546), 32 Nup62 Complex, 16 NUP210, 48 RAE1, 16 Nup42, 16 POM121, 8 NUP214, 32 NUP50, 32 NUP88, 16 NUP188, 32 NDC1, 8 NUP153, 8 RANBP2, 16 TPR, 8 NUP98-4, 16 SEH1L-2, 32 Nup93 complex, 32 Nup107-160 complex
  Nup62 Complex = complex of NUP62, NUP58-1, NUP54
  Nup93 complex = complex of NUP155, NUP93, NUP35, NUP205
  Nup107-160 complex = complex of NUP37, NUP43, NUP107, NUP85, NUP133, SEC13, NUP98-5, SEH1L-1, NUP160
  NPC:NXF1:NXT1:EJC:CBC:mRNA = complex of NXF1,2:NXT1, EJC, Cap Binding Complex (CBC), Poldip3, Ghost homologue of mRNA, Nuclear Pore Complex (NPC)
References, PMID: 11739738, 11579093, 10228171, 10323864, 11259411, 9660949, 11259602, 16314397, 9618489
Followed by: step 2

Step 2. Release from the NPC and Disassembly of the mRNP
Reaction: NPC:NXF1:NXT1:EJC:CBC:mRNA [cytosol] -> NXF1,2:NXT1 [cytosol] + mRNA:CBC:EJC:POLDIP3 [cytosol] + Nuclear Pore Complex (NPC) [nuclear envelope]
Activated by: Nuclear Pore Complex (NPC) [nuclear envelope]
Where:
  mRNA:CBC:EJC:POLDIP3 = complex of EJC, Cap Binding Complex (CBC), Poldip3, Ghost homologue of mRNA
References, PMID: 12093754, 18423201
Leads on, in another pathway, to: Butyrate Response Factor1 (BRF1) binds AU-rich element in 3' UTR of mRNA; KSRP binds AU-rich element in 3' UTR of mRNA; ZFP36 (Tristetraproline, TTP) binds AU-rich elements in 3' UTR of target mRNAs; AUF1(hnRNP D0) dimers bind AU-rich element in 3' UTR of mRNA; PAN2-PAN3 complex partially deadenylates mRNA

Step 3. Recruitment of TAP to the EJC
Reaction: NXF1,2:NXT1 + polyadenylated, capped mRNA:CBC:EJC:TREX:SRSF proteins -> NXF1,2:NXT1::polyadenylated, capped mRNA:CBC:EJC:TREX:SRSF proteins + Pi + DDX39B:ADP
Compartment: nucleoplasm
Catalysed by: polyadenylated, capped mRNA:CBC:EJC:TREX:SRSF proteins, ATP hydrolysis activity (active unit: DDX39A,B) (EC 3.6.1.3)
Where:
  polyadenylated, capped mRNA:CBC:EJC:TREX:SRSF proteins = complex of SRSF2, SRSF5, Slu7, Ghost homologue of SRSF4, U2AF2, Cap Binding Complex (CBC), EJC, 3'-polyadenylated, capped pre-mRNA, SRSF1, SRSF7, Ghost homologue of SRSF6, TREX (DDX39B:ATP), SRSF9, U2AF1,U2AF1L4, SRSF11, SRSF3, CDC40, DHX38
  TREX (DDX39B:ATP) = complex of CHTOP, THO complex, DDX39B:ATP, ALYREF, FYTTD1, LUZP4, Poldip3, SARNP, Zc3h11a
  THO complex = complex of THOC1, THOC2, THOC7, THOC3, THOC5, THOC6
  DDX39B:ATP = complex of ATP, DDX39A,B
  DDX39A,B = any of DDX39A, DDX39B
  ALYREF, FYTTD1, LUZP4 = any of ALYREF, FYTTD1
  U2AF1,U2AF1L4 = any of U2AF1, U2af1l4
  NXF1,2:NXT1::polyadenylated, capped mRNA:CBC:EJC:TREX:SRSF proteins = complex of NXF1,2:NXT1, capped mRNA:CBC:EJC:TREX (minus DDX39B)
  capped mRNA:CBC:EJC:TREX (minus DDX39B) = complex of SRSF2, SRSF5, Slu7, Ghost homologue of SRSF4, U2AF2, Cap Binding Complex (CBC), EJC, 3'-polyadenylated, capped pre-mRNA, SRSF1, SRSF7, Ghost homologue of SRSF6, SRSF9, U2AF1,U2AF1L4, SRSF11, SRSF3, CDC40, DHX38, TREX (minus DDX39B)
  TREX (minus DDX39B) = complex of CHTOP, THO complex, ALYREF, FYTTD1, LUZP4, Poldip3, SARNP, Zc3h11a
  DDX39B:ADP = complex of ADP, DDX39A,B
References, PMID: 18364396, 10228171, 22893130, 18411249, 10323864, 23826332, 23299939, 20129943, 17000901, 11739738, 11073998, 9660949, 10489353
Follows, from another pathway: TREX complex binds spliced, capped mRNA:CBC:EJC cotranscriptionally

Participating genes (71): Aaas, Alyref, Casc3, Cdc40, Chtop, Ddx39a, Ddx39b, Dhx38, Eif4a3, Fyttd1, Gle1, Magoh, Magohb, Ncbp1, Ncbp2, Ndc1, Nup107, Nup133, Nup153, Nup155, Nup160, Nup188, Nup205, Nup210, Nup214, Nup35, Nup37, Nup42, Nup43, Nup50, Nup54, Nup58, Nup62, Nup85, Nup88, Nup93, Nup98, Nxf1, Nxf2, Nxf7, Nxt1, Poldip3, Pom121, Rae1, Ranbp2, Rbm8a, Rnps1, Sarnp, Sec13, Seh1l, Slu7, Srrm1, Srsf1, Srsf11, Srsf2, Srsf3, Srsf5, Srsf7, Srsf9, Thoc1, Thoc2, Thoc3, Thoc5, Thoc6, Thoc7, Tpr, U2af1, U2af1l4, U2af2, Upf3b, Zc3h11a

Name of the pathway: Transport of Mature mRNA derived from an Intron-Containing Transcript
Reactome R-MMU-159236; GO: mRNA export from nucleus (GO:0006406)

Part of: Transport of Mature Transcript to Cytoplasm